3-deoxy-D-manno-octulosonate biosynthesis in Spongiivirga citrea

Class: Carbohydrate biosynthesis. Proteins placed by automatic annotation (unreviewed entries).

Sub-pathway: 3-deoxy-D-manno-octulosonate from D-ribulose 5-phosphate
Step 2 of 3: 3-deoxy-8-phosphooctulonate synthase (EC 2.5.1.55). Genes: kdsA (GWK10_15305, A0A6M0CKV1)
  D-arabinose 5-phosphate + phosphoenolpyruvate + H2O = 3-deoxy-alpha-D-manno-2-octulosonate-8-phosphate + phosphate [RHEA:14053]
